External stimuli response > virus > virus infection > resistance factor (BTR1)
Oryza sativa ssp. japonica, MapMan bin assignment (PLAZA 5.0)

Identifier: 26.11.3.2
Parent bin: External stimuli response > virus > virus infection

Genes assigned to this bin (1):
- LOC4331186 (protein BTR1)
